NDRG2: predicted functional interactions
Reactome functional interaction network. Organism: Homo sapiens.

- NDRG2 has a predicted functional interaction (classifier score) with CCR4 (0.89), CTNNB1 (0.91), NDRG4 (0.90).